Nonribosomal peptide structures - Paenisporosarcina antarctica
KEGG pathway panc01054
Organism: Paenisporosarcina antarctica (Prokaryotes > Bacteria > Bacilli > Paenisporosarcina)
The steps and any description are KEGG's general ones. This genome's genes are matched to them by orthology.
Class: Metabolism > Metabolism of terpenoids and polyketides

Genes
* E2636_03845: amino acid racemase [K01779; EC 5.1.1.13]
